EMBL GEMs Salinibacter ruber DSM 13855 DSM 13855 M31: Polyprenyl Metabolism
Organism: Salinibacter ruber DSM 13855 DSM 13855 M31
3 reactions and 2 genes.
The model file names no subsystems; reactions are grouped by the subsystem or pathway that their identifiers have in BiGG, VMH, KEGG or MetaCyc, so a group may be only a fragment of its pathway.

1. Decaprenyl synthase, EC 2.5.1.91
   Farnesyl diphosphate + 7 Isopentenyl diphosphate => 7 Diphosphate + All trans Decaprenyl diphosphate  (cytosol)
   Genes: YP_445959.1

2. Undecaprenyl-diphosphate synthase
   Isopentenyl diphosphate + All trans Decaprenyl diphosphate => Diphosphate + Undecaprenyl diphosphate  (cytosol)
   Genes: YP_445959.1

3. 2C-methyl-D-erythritol 2,4 cyclodiphosphate dehydratase
   2-C-methyl-D-erythritol 2,4-cyclodiphosphate + H+ => 1-hydroxy-2-methyl-2-(E)-butenyl 4-diphosphate + H2O  (cytosol)
   Genes: YP_444820.1